Purine nucleoside salvage in Plasmodium inui San Antonio 1

Class: Purine metabolism. Proteins placed by automatic annotation (unreviewed entries).

Member: adenosine deaminase (EC 3.5.4.4). Genes: C922_03384 (W7AAU1)
  adenosine + H2O + H(+) = inosine + NH4(+) [RHEA:24408]
